Organism: Marchantia polymorpha
Source: MapMan bin assignment (MapMan store resource 538)

Genes assigned to this bin (1):
- mapoly0014s0003

MapMan bin: Chromatin organisation > post-translational histone modification > histone acetylation > NuA4 histone acetyltransferase complex > Piccolo module > component EPL1
Identifier: 12.3.2.1.1.1
Parent bin: Chromatin organisation > post-translational histone modification > histone acetylation > NuA4 histone acetyltransferase complex > Piccolo module
